Valine, leucine and isoleucine biosynthesis - Microbulbifer agarilyticus
KEGG pathway maga00290
Organism: Microbulbifer agarilyticus (Prokaryotes > Bacteria > other Gammaproteobacteria > Microbulbifer)
The steps and any description are KEGG's general ones. This genome's genes are matched to them by orthology.
Only part of this genome's gene assignments is listed here.
Class: Metabolism > Amino acid metabolism

Valine/isoleucine biosynthesis, pyruvate => valine / 2-oxobutanoate => isoleucine (module M00019, complete in this genome)
Step 1: Pyruvate => (S)-2-Acetolactate. (S)-2-Acetolactate + CO2 <=> 2 Pyruvate (R00226, EC 2.2.1.6). Catalysed by acetolactate synthase I/II/III large subunit: Mag101_02235, Mag101_11050, Mag101_14385; acetolactate synthase I/III small subunit: Mag101_14380.
Step 2: (S)-2-Acetolactate <=> 3-Hydroxy-3-methyl-2-oxobutanoic acid (R05071, EC 1.1.1.86). Catalysed by ketol-acid reductoisomerase: Mag101_14375.
Step 3: 3-Hydroxy-3-methyl-2-oxobutanoic acid <=> (R)-2,3-Dihydroxy-3-methylbutanoate. (R)-2,3-Dihydroxy-3-methylbutanoate + NADP+ <=> 3-Hydroxy-3-methyl-2-oxobutanoic acid + NADPH + H+ (R04440, EC 1.1.1.86). Catalysed by ketol-acid reductoisomerase: Mag101_14375.
* Alternative to steps 2-3: (S)-2-Acetolactate => (R)-2,3-Dihydroxy-3-methylbutanoate. (R)-2,3-Dihydroxy-3-methylbutanoate + NADP+ <=> (S)-2-Acetolactate + NADPH + H+ (R04439, EC 1.1.1.86). Catalysed by ketol-acid reductoisomerase: Mag101_14375.
Step 4: (R)-2,3-Dihydroxy-3-methylbutanoate => 3-Methyl-2-oxobutanoic acid. (R)-2,3-Dihydroxy-3-methylbutanoate <=> 3-Methyl-2-oxobutanoic acid + H2O (R04441, EC 4.2.1.9). Catalysed by dihydroxy-acid dehydratase: Mag101_02520.
Step 5: 3-Methyl-2-oxobutanoic acid => L-Valine. L-Valine + 2-Oxoglutarate <=> 3-Methyl-2-oxobutanoic acid + L-Glutamate (R01214, EC 2.6.1.42). Catalysed by branched-chain amino acid aminotransferase: Mag101_02560, Mag101_14140.
Step 6: New starting compound: 2-Oxobutanoate => (S)-2-Aceto-2-hydroxybutanoate. Pyruvate + 2-Oxobutanoate <=> (S)-2-Aceto-2-hydroxybutanoate + CO2 (R08648, EC 2.2.1.6). Catalysed by acetolactate synthase I/II/III large subunit: Mag101_02235, Mag101_11050, Mag101_14385; acetolactate synthase I/III small subunit: Mag101_14380.
Step 7: (S)-2-Aceto-2-hydroxybutanoate <=> (R)-3-Hydroxy-3-methyl-2-oxopentanoate (R05069, EC 1.1.1.86). Catalysed by ketol-acid reductoisomerase: Mag101_14375.
Step 8: (R)-3-Hydroxy-3-methyl-2-oxopentanoate <=> (R)-2,3-Dihydroxy-3-methylpentanoate. (R)-2,3-Dihydroxy-3-methylpentanoate + NADP+ <=> (R)-3-Hydroxy-3-methyl-2-oxopentanoate + NADPH + H+ (R05068, EC 1.1.1.86). Catalysed by ketol-acid reductoisomerase: Mag101_14375.
Step 9: (R)-2,3-Dihydroxy-3-methylpentanoate => (S)-3-Methyl-2-oxopentanoic acid. (R)-2,3-Dihydroxy-3-methylpentanoate <=> (S)-3-Methyl-2-oxopentanoic acid + H2O (R05070, EC 4.2.1.9). Catalysed by dihydroxy-acid dehydratase: Mag101_02520.
Step 10: (S)-3-Methyl-2-oxopentanoic acid => L-Isoleucine. L-Isoleucine + 2-Oxoglutarate <=> (S)-3-Methyl-2-oxopentanoic acid + L-Glutamate (R02199, EC 2.6.1.42). Catalysed by branched-chain amino acid aminotransferase: Mag101_02560, Mag101_14140.

Leucine biosynthesis, 2-oxoisovalerate => 2-oxoisocaproate (module M00432, complete in this genome)
Step 1: 3-Methyl-2-oxobutanoic acid + Acetyl-CoA => alpha-Isopropylmalate. alpha-Isopropylmalate + CoA <=> Acetyl-CoA + 3-Methyl-2-oxobutanoic acid + H2O (R01213, EC 2.3.3.13). Catalysed by 2-isopropylmalate synthase: Mag101_14335.
Step 2: alpha-Isopropylmalate <=> (2R,3S)-3-Isopropylmalate. alpha-Isopropylmalate <=> 2-Isopropylmaleate + H2O (R03968, EC 4.2.1.33). Catalysed by 3-isopropylmalate/(R)-2-methylmalate dehydratase large subunit: Mag101_09970, Mag101_11655; 3-isopropylmalate/(R)-2-methylmalate dehydratase small subunit: Mag101_09965, Mag101_11650. Then: (2R,3S)-3-Isopropylmalate <=> 2-Isopropylmaleate + H2O (R04001, EC 4.2.1.33). Catalysed by 3-isopropylmalate/(R)-2-methylmalate dehydratase large subunit: Mag101_09970, Mag101_11655; 3-isopropylmalate/(R)-2-methylmalate dehydratase small subunit: Mag101_09965, Mag101_11650.
Step 3: (2R,3S)-3-Isopropylmalate => 4-Methyl-2-oxopentanoate. (2R,3S)-3-Isopropylmalate + NAD+ <=> (2S)-2-Isopropyl-3-oxosuccinate + NADH + H+ (R04426, EC 1.1.1.85). Catalysed by 3-isopropylmalate dehydrogenase: Mag101_11645. Then: 4-Methyl-2-oxopentanoate + CO2 <=> (2S)-2-Isopropyl-3-oxosuccinate (R01652). Non-enzymatic.

Isoleucine biosynthesis, pyruvate => 2-oxobutanoate (module M00535, partly present)
Step 1: Pyruvate => (R)-2-Methylmalate. Reaction R07399.
Step 2: (R)-2-Methylmalate => 2-Methylmaleate. (R)-2-Methylmalate <=> 2-Methylmaleate + H2O (R03896, EC 4.2.1.35). Catalysed by 3-isopropylmalate/(R)-2-methylmalate dehydratase large subunit: Mag101_09970, Mag101_11655; 3-isopropylmalate/(R)-2-methylmalate dehydratase small subunit: Mag101_09965, Mag101_11650.
Step 3: 2-Methylmaleate => D-erythro-3-Methylmalate. 2-Methylmaleate + H2O <=> D-erythro-3-Methylmalate (R03898, EC 4.2.1.35). Catalysed by 3-isopropylmalate/(R)-2-methylmalate dehydratase large subunit: Mag101_09970, Mag101_11655; 3-isopropylmalate/(R)-2-methylmalate dehydratase small subunit: Mag101_09965, Mag101_11650.
Step 4: D-erythro-3-Methylmalate => 2-Oxobutanoate. 2-Oxobutanoate + CO2 + NADH + H+ <=> D-erythro-3-Methylmalate + NAD+ (R00994, EC 1.1.1.85). Catalysed by 3-isopropylmalate dehydrogenase: Mag101_11645.

Further reactions
* L-Threonine => 2-Oxobutanoate. L-Threonine <=> 2-Oxobutanoate + Ammonia (R00996, EC 4.3.1.19). Catalysed by threonine dehydratase: Mag101_02345, Mag101_11985.
* 3-Methyl-2-oxobutanoic acid <=> L-Valine. L-Valine + Pyruvate <=> 3-Methyl-2-oxobutanoic acid + L-Alanine (R01215, EC 2.6.1.66). Catalysed by alanine-synthesizing transaminase: Mag101_06420.
* 3-Methyl-2-oxobutanoic acid => L-Valine. L-Valine + H2O + NAD+ <=> 3-Methyl-2-oxobutanoic acid + Ammonia + NADH + H+ (R01434, EC 1.4.1.9). Catalysed by leucine dehydrogenase: Mag101_10400.
* (S)-3-Methyl-2-oxopentanoic acid => L-Isoleucine. L-Isoleucine + NAD+ + H2O <=> (S)-3-Methyl-2-oxopentanoic acid + Ammonia + NADH + H+ (R02196, EC 1.4.1.9). Catalysed by leucine dehydrogenase: Mag101_10400.
* L-Leucine <=> 4-Methyl-2-oxopentanoate. L-Leucine + H2O + NAD+ <=> 4-Methyl-2-oxopentanoate + Ammonia + NADH + H+ (R01088, EC 1.4.1.9). Catalysed by leucine dehydrogenase: Mag101_10400.
* L-Leucine <=> 4-Methyl-2-oxopentanoate. L-Leucine + 2-Oxoglutarate <=> 4-Methyl-2-oxopentanoate + L-Glutamate (R01090, EC 2.6.1.42). Catalysed by branched-chain amino acid aminotransferase: Mag101_02560, Mag101_14140.

Modules complete in this genome
* Valine/isoleucine biosynthesis, pyruvate => valine / 2-oxobutanoate => isoleucine (M00019)
* Isoleucine biosynthesis, threonine => 2-oxobutanoate => isoleucine (M00570)
* Leucine biosynthesis, 2-oxoisovalerate => 2-oxoisocaproate (M00432)
